Organism: Glycine max
Source: MapMan bin assignment (MapMan store resource 533)

Genes assigned to this bin (6):
LOC100779840 LOC100794963 LOC100792917 LOC100810406 LOC100783690 glyma.17g165700

MapMan bin: Chromatin organisation > post-translational histone modification > histone acetylation > HD1-type histone deacetylase family > class-I histone deacetylase activities > HDA9-PWR deacetylation complex > component HOS15
Identifier: 12.3.2.3.1.1.3
Parent bin: Chromatin organisation > post-translational histone modification > histone acetylation > HD1-type histone deacetylase family > class-I histone deacetylase activities > HDA9-PWR deacetylation complex
